Lanosterol biosynthesis in Lasiodiplodia theobromae

Class: Terpene metabolism. Proteins placed by automatic annotation (unreviewed entries).

Sub-pathway: lanosterol from farnesyl diphosphate
Step 1 of 3: squalene synthase (EC 2.5.1.21). Genes: erg-6 (DBV05_g9595, A0A5N5D377)
  2 (2E,6E)-farnesyl diphosphate + NADH + H(+) = squalene + 2 diphosphate + NAD(+) [RHEA:32299]
  2 (2E,6E)-farnesyl diphosphate + NADPH + H(+) = squalene + 2 diphosphate + NADP(+) [RHEA:32295]
Step 2 of 3: squalene monooxygenase (EC 1.14.14.17). Genes: erg1 (DBV05_g4144, A0A5N5DK47)
  squalene + reduced [NADPH--hemoprotein reductase] + O2 = (S)-2,3-epoxysqualene + oxidized [NADPH--hemoprotein reductase] + H2O + H(+) [RHEA:25282]
